# Bradyrhizobium septentrionale 162S2

Carbohydrate-active enzymes of this genome, by CAZy family (locus or protein name [GenBank protein]).
Taxonomy ID: 1404411
Lineage: cellular organisms; Bacteria; Pseudomonadati; Pseudomonadota; Alphaproteobacteria; Hyphomicrobiales; Nitrobacteraceae; Bradyrhizobium
Glycoside Hydrolases (GH) in 43 proteins; GlycosylTransferases (GT) in 66 proteins; Polysaccharide Lyases (PL) in 1 proteins; Carbohydrate Esterases (CE) in 6 proteins; Carbohydrate-Binding Modules (CBM) in 6 proteins

GH1 (1): HU675_0022585 [UGY29267.1]
GH3 (3): HU675_0033070 (NagZ) [UGY22776.1]; HU675_0044045 [UGY24785.1]; HU675_0010805 [UGY27199.1]
GH5 (2): HU675_0022320 [UGY29219.1]; HU675_0018695 [UGY28629.1]
GH12 (1): HU675_0002875 [UGY25774.1]
GH13 (5): HU675_0047135 (TreY) [UGY25338.1]; HU675_0047110 (fragment) [UGY25333.1]; HU675_0047115 (TreS) [UGY25334.1]; HU675_0006280 [UGY26381.1]; HU675_0013905 [UGY27755.1]
GH17 (2): HU675_0007015 [UGY26516.1]; HU675_0033865 [UGY22924.1]
GH17+GT2 (1): HU675_0033855 [UGY22922.1]
GH23 (6): HU675_0046580 [UGY25238.1]; HU675_0038200 [UGY23719.1]; HU675_0035595 [UGY23244.1]; HU675_0037770 [UGY23640.1]; HU675_0040750 [UGY29841.1]; HU675_0037215 [UGY23541.1]
GH28 (1): HU675_0001830 [UGY25639.1]
GH39 (1): HU675_0027385 [UGY21737.1]
GH77 (1): HU675_0047105 (MalQ) [UGY25332.1]
GH79 (1): HU675_0024540 [UGY21216.1]
GH102 (1): HU675_0012005 [UGY27419.1]
GH103 (7): HU675_0003275 [UGY25835.1]; HU675_0032655 [UGY22705.1]; HU675_0040125 [UGY24084.1]; HU675_0003720 [UGY25913.1]; HU675_0017095 [UGY29599.1]; HU675_0033185 [UGY22799.1]; HU675_0019885 [UGY28849.1]
GH110 (1): HU675_0031130 [UGY22416.1]
GH127 (1): HU675_0020790 [UGY28996.1]
GH130 (1): HU675_0012690 [UGY27541.1]
GH166 (1): HU675_0002080 [UGY25671.1]
GH176 (1): HU675_0025140 [UGY21331.1]
GHnc (1): HU675_0018730 [UGY28636.1]
GT2 (14): HU675_0014010 [UGY27775.1]; HU675_0026285 [UGY21536.1]; HU675_0019085 [UGY28703.1]; HU675_0041455 [UGY24316.1]; HU675_0002965 (NodC) [UGY25785.1]; HU675_0018745 [UGY28639.1]; HU675_0027495 [UGY21758.1]; HU675_0000110 [UGY25410.1]; HU675_0001465 (fragment) [UGY25596.1]; HU675_0027490 [UGY21757.1]; HU675_0035130 [UGY29798.1]; HU675_0027440 [UGY21747.1]; HU675_0001645 [UGY25616.1]; HU675_0028815 [UGY22000.1]
GT2+GT32 (1): HU675_0028820 [UGY22001.1]
GT4 (22): HU675_0043305 [UGY24658.1]; HU675_0036715 [UGY23449.1]; HU675_0042195 [UGY24452.1]; HU675_0027400 [UGY21740.1]; HU675_0042895 [UGY24583.1]; HU675_0004650 [UGY26087.1]; HU675_0027345 [UGY21729.1]; HU675_0004640 [UGY26085.1]; HU675_0027505 [UGY21760.1]; HU675_0022285 [UGY29214.1]; HU675_0042815 [UGY24567.1]; HU675_0032395 [UGY22656.1]; HU675_0027380 [UGY21736.1]; HU675_0046475 [UGY25220.1]; HU675_0043300 [UGY24657.1]; HU675_0043315 [UGY24660.1]; HU675_0021085 (fragment) [UGY29032.1]; HU675_0042215 (fragment) [UGY24456.1]; HU675_0025130 [UGY21329.1]; HU675_0012685 [UGY27540.1]; HU675_0042925 [UGY29863.1]; HU675_0032405 [UGY22658.1]
GT5 (1): HU675_0023865 (GlgA) [UGY21096.1]
GT9 (1): HU675_0042920 (WaaF) [UGY24588.1]
GT19 (1): HU675_0035975 (LpxB) [UGY23315.1]
GT20 (4): HU675_0050420 (fragment) [UGY30446.1]; HU675_0045475 [UGY25043.1]; HU675_0025990 [UGY21481.1]; HU675_0011140 [UGY27258.1]
GT22 (1): HU675_0015925 [UGY28122.1]
GT23 (1): HU675_0002935 [UGY29439.1]
GT26 (1): HU675_0022310 [UGY29659.1]
GT28 (1): HU675_0046150 (MurG) [UGY25162.1]
GT30 (1): HU675_0019160 [UGY28718.1]
GT32 (1): HU675_0010225 [UGY27090.1]
GT35 (1): HU675_0008765 [UGY26820.1]
GT39 (1): HU675_0003855 [UGY25936.1]
GT51 (6): HU675_0014185 (MtgA) [UGY29561.1]; HU675_0032355 [UGY22648.1]; HU675_0027160 [UGY21695.1]; HU675_0013950 [UGY27764.1]; HU675_0030360 [UGY22275.1]; HU675_0035145 (PbpC) [UGY23155.1]
GT119 (1): HU675_0046155 (FtsW) [UGY25163.1]
GT121 (1): HU675_0042905 [UGY24585.1]
GTnc (4): HU675_0027450 [UGY21749.1]; HU675_0018755 [UGY28641.1]; HU675_0043230 [UGY24644.1]; HU675_0003405 [UGY25858.1]
PL12 (1): HU675_0027395 [UGY21739.1]
CE4 (4): HU675_0037970 [UGY23678.1]; HU675_0002970 (NodB) [UGY25786.1]; HU675_0024610 (PuuE) [UGY21229.1]; HU675_0011400 [UGY27306.1]
CE8 (1): HU675_0001825 [UGY25638.1]
CE11 (1): HU675_0046100 (LpxC) [UGY25154.1]
CBM48+GH13 (4): HU675_0008985 (GlgX) [UGY26861.1]; HU675_0047125 (GlgX) [UGY25336.1]; HU675_0047120 (GlgB) [UGY25335.1]; HU675_0047130 (TreZ) [UGY25337.1]
CBM50 (1): HU675_0009910 [UGY27033.1]
CBM50+CBM50 (1): HU675_0033125 [UGY22787.1]